Organism: Pachycephala philippinensis. Proteins placed by automatic annotation (unreviewed entries).

Member: galactosylceramidase (EC 3.2.1.46); glucosylceramidase (EC 3.2.1.45). Genes: Gba_0 (PACPHI_R11524, A0A7K9PNJ7)
  a beta-D-galactosyl-(1<->1')-N-acylsphing-4-enine + H2O = D-galactose + an N-acylsphing-4-enine [RHEA:14297]
  1-(beta-D-galactosyl)-N-dodecanoylsphing-4-enine + cholesterol = cholesteryl 3-beta-D-galactoside + N-dodecanoylsphing-4-enine [RHEA:70255]
  a beta-D-galactosyl-(1<->1')-N-acylsphing-4-enine + cholesterol = cholesteryl 3-beta-D-galactoside + an N-acylsphing-4-enine [RHEA:70235]
  beta-D-glucosyl-N-(9Z-octadecenoyl)-sphing-4E-enine + cholesterol = N-(9Z-octadecenoyl)-sphing-4-enine + cholesteryl 3-beta-D-glucoside [RHEA:58324]
  a beta-D-glucosyl-(1<->1')-N-acylsphing-4-enine + H2O = an N-acylsphing-4-enine + D-glucose [RHEA:13269]
  a beta-D-glucosyl-(1<->1')-N-acylsphing-4-enine + cholesterol = cholesteryl 3-beta-D-glucoside + an N-acylsphing-4-enine [RHEA:58264]
  cholesteryl 3-beta-D-glucoside + H2O = cholesterol + D-glucose [RHEA:11956]
  a beta-D-xylosyl-(1<->1')-N-acylsphing-4-enine + cholesterol = cholesteryl 3-beta-D-xyloside + an N-acylsphing-4-enine [RHEA:70239]
  beta-D-glucosyl-N-dodecanoylsphing-4-enine + cholesterol = N-dodecanoylsphing-4-enine + cholesteryl 3-beta-D-glucoside [RHEA:70307]
  beta-D-glucosyl-N-octanoylsphing-4E-enine + cholesterol = N-octanoylsphing-4-enine + cholesteryl 3-beta-D-glucoside [RHEA:70303]
  beta-D-glucosyl-(1<->1')-N-(15Z-tetracosenoyl)-sphing-4-enine + cholesterol = N-(15Z-tetracosenoyl)-sphing-4-enine + cholesteryl 3-beta-D-glucoside [RHEA:70315]
  beta-D-glucosyl-(1<->1)-N-octadecanoylsphing-4-enine + cholesterol = cholesteryl 3-beta-D-glucoside + N-octadecanoylsphing-4-enine [RHEA:70311]
  beta-D-xylosyl-(1<->1')-N-(9Z-octadecenoyl)-sphing-4-enine + cholesterol = cholesteryl 3-beta-D-xyloside + N-(9Z-octadecenoyl)-sphing-4-enine [RHEA:70251]
Member: adrenodoxin-NADP(+) reductase (EC 1.18.1.6). Genes: Fdxr (PACPHI_R01819, A0A7K9Q0P5)
  2 reduced [adrenodoxin] + NADP(+) + H(+) = 2 oxidized [adrenodoxin] + NADPH [RHEA:42312]
Member: galactosylceramidase (EC 3.2.1.46); glucosylceramidase (EC 3.2.1.45). Genes: Gba_3 (PACPHI_R11530, A0A7K9PN99)
  beta-D-glucosyl-N-(9Z-octadecenoyl)-sphing-4E-enine + cholesterol = N-(9Z-octadecenoyl)-sphing-4-enine + cholesteryl 3-beta-D-glucoside [RHEA:58324]
  cholesteryl 3-beta-D-glucoside + H2O = cholesterol + D-glucose [RHEA:11956]
  a beta-D-galactosyl-(1<->1')-N-acylsphing-4-enine + H2O = D-galactose + an N-acylsphing-4-enine [RHEA:14297]
  a beta-D-glucosyl-(1<->1')-N-acylsphing-4-enine + cholesterol = cholesteryl 3-beta-D-glucoside + an N-acylsphing-4-enine [RHEA:58264]
  1-(beta-D-galactosyl)-N-dodecanoylsphing-4-enine + cholesterol = cholesteryl 3-beta-D-galactoside + N-dodecanoylsphing-4-enine [RHEA:70255]
  a beta-D-glucosyl-(1<->1')-N-acylsphing-4-enine + H2O = an N-acylsphing-4-enine + D-glucose [RHEA:13269]
  a beta-D-galactosyl-(1<->1')-N-acylsphing-4-enine + cholesterol = cholesteryl 3-beta-D-galactoside + an N-acylsphing-4-enine [RHEA:70235]
  beta-D-glucosyl-N-octanoylsphing-4E-enine + cholesterol = N-octanoylsphing-4-enine + cholesteryl 3-beta-D-glucoside [RHEA:70303]
  beta-D-glucosyl-(1<->1')-N-(15Z-tetracosenoyl)-sphing-4-enine + cholesterol = N-(15Z-tetracosenoyl)-sphing-4-enine + cholesteryl 3-beta-D-glucoside [RHEA:70315]
  a beta-D-xylosyl-(1<->1')-N-acylsphing-4-enine + cholesterol = cholesteryl 3-beta-D-xyloside + an N-acylsphing-4-enine [RHEA:70239]
  beta-D-xylosyl-(1<->1')-N-(9Z-octadecenoyl)-sphing-4-enine + cholesterol = cholesteryl 3-beta-D-xyloside + N-(9Z-octadecenoyl)-sphing-4-enine [RHEA:70251]
  beta-D-glucosyl-N-dodecanoylsphing-4-enine + cholesterol = N-dodecanoylsphing-4-enine + cholesteryl 3-beta-D-glucoside [RHEA:70307]
  beta-D-glucosyl-(1<->1)-N-octadecanoylsphing-4-enine + cholesterol = cholesteryl 3-beta-D-glucoside + N-octadecanoylsphing-4-enine [RHEA:70311]
Member: glucosylceramidase (EC 3.2.1.45); galactosylceramidase (EC 3.2.1.46). Genes: Gba_2 (PACPHI_R11529, A0A7K9PNC7)
  beta-D-glucosyl-N-(9Z-octadecenoyl)-sphing-4E-enine + cholesterol = N-(9Z-octadecenoyl)-sphing-4-enine + cholesteryl 3-beta-D-glucoside [RHEA:58324]
  a beta-D-galactosyl-(1<->1')-N-acylsphing-4-enine + cholesterol = cholesteryl 3-beta-D-galactoside + an N-acylsphing-4-enine [RHEA:70235]
  a beta-D-glucosyl-(1<->1')-N-acylsphing-4-enine + cholesterol = cholesteryl 3-beta-D-glucoside + an N-acylsphing-4-enine [RHEA:58264]
  1-(beta-D-galactosyl)-N-dodecanoylsphing-4-enine + cholesterol = cholesteryl 3-beta-D-galactoside + N-dodecanoylsphing-4-enine [RHEA:70255]
  a beta-D-glucosyl-(1<->1')-N-acylsphing-4-enine + H2O = an N-acylsphing-4-enine + D-glucose [RHEA:13269]
  a beta-D-galactosyl-(1<->1')-N-acylsphing-4-enine + H2O = D-galactose + an N-acylsphing-4-enine [RHEA:14297]
  cholesteryl 3-beta-D-glucoside + H2O = cholesterol + D-glucose [RHEA:11956]
  beta-D-glucosyl-(1<->1)-N-octadecanoylsphing-4-enine + cholesterol = cholesteryl 3-beta-D-glucoside + N-octadecanoylsphing-4-enine [RHEA:70311]
  beta-D-xylosyl-(1<->1')-N-(9Z-octadecenoyl)-sphing-4-enine + cholesterol = cholesteryl 3-beta-D-xyloside + N-(9Z-octadecenoyl)-sphing-4-enine [RHEA:70251]
  a beta-D-xylosyl-(1<->1')-N-acylsphing-4-enine + cholesterol = cholesteryl 3-beta-D-xyloside + an N-acylsphing-4-enine [RHEA:70239]
  beta-D-glucosyl-N-octanoylsphing-4E-enine + cholesterol = N-octanoylsphing-4-enine + cholesteryl 3-beta-D-glucoside [RHEA:70303]
  beta-D-glucosyl-(1<->1')-N-(15Z-tetracosenoyl)-sphing-4-enine + cholesterol = N-(15Z-tetracosenoyl)-sphing-4-enine + cholesteryl 3-beta-D-glucoside [RHEA:70315]
  beta-D-glucosyl-N-dodecanoylsphing-4-enine + cholesterol = N-dodecanoylsphing-4-enine + cholesteryl 3-beta-D-glucoside [RHEA:70307]
Member: glucosylceramidase (EC 3.2.1.45); galactosylceramidase (EC 3.2.1.46). Genes: Gba_1 (PACPHI_R11528, A0A7K9PP76)
  a beta-D-galactosyl-(1<->1')-N-acylsphing-4-enine + cholesterol = cholesteryl 3-beta-D-galactoside + an N-acylsphing-4-enine [RHEA:70235]
  a beta-D-glucosyl-(1<->1')-N-acylsphing-4-enine + H2O = an N-acylsphing-4-enine + D-glucose [RHEA:13269]
  a beta-D-galactosyl-(1<->1')-N-acylsphing-4-enine + H2O = D-galactose + an N-acylsphing-4-enine [RHEA:14297]
  beta-D-glucosyl-N-(9Z-octadecenoyl)-sphing-4E-enine + cholesterol = N-(9Z-octadecenoyl)-sphing-4-enine + cholesteryl 3-beta-D-glucoside [RHEA:58324]
  cholesteryl 3-beta-D-glucoside + H2O = cholesterol + D-glucose [RHEA:11956]
  1-(beta-D-galactosyl)-N-dodecanoylsphing-4-enine + cholesterol = cholesteryl 3-beta-D-galactoside + N-dodecanoylsphing-4-enine [RHEA:70255]
  a beta-D-glucosyl-(1<->1')-N-acylsphing-4-enine + cholesterol = cholesteryl 3-beta-D-glucoside + an N-acylsphing-4-enine [RHEA:58264]
  beta-D-xylosyl-(1<->1')-N-(9Z-octadecenoyl)-sphing-4-enine + cholesterol = cholesteryl 3-beta-D-xyloside + N-(9Z-octadecenoyl)-sphing-4-enine [RHEA:70251]
  beta-D-glucosyl-N-octanoylsphing-4E-enine + cholesterol = N-octanoylsphing-4-enine + cholesteryl 3-beta-D-glucoside [RHEA:70303]
  beta-D-glucosyl-(1<->1')-N-(15Z-tetracosenoyl)-sphing-4-enine + cholesterol = N-(15Z-tetracosenoyl)-sphing-4-enine + cholesteryl 3-beta-D-glucoside [RHEA:70315]
  beta-D-glucosyl-(1<->1)-N-octadecanoylsphing-4-enine + cholesterol = cholesteryl 3-beta-D-glucoside + N-octadecanoylsphing-4-enine [RHEA:70311]
  beta-D-glucosyl-N-dodecanoylsphing-4-enine + cholesterol = N-dodecanoylsphing-4-enine + cholesteryl 3-beta-D-glucoside [RHEA:70307]
  a beta-D-xylosyl-(1<->1')-N-acylsphing-4-enine + cholesterol = cholesteryl 3-beta-D-xyloside + an N-acylsphing-4-enine [RHEA:70239]
Other members. Genes: Star (PACPHI_R10150, A0A7K9PG74)

Pathway: cholesterol metabolism (steroid metabolism) in Pachycephala philippinensis.
